A KEGG organism pathway
Organism: Leclercia pneumoniae (Prokaryotes > Bacteria > Enterobacteria > Leclercia)
Projected from a reference pathway through KEGG orthologs, so not all of it need apply to this organism.
Only part of this genome's gene assignments is listed here.

Reaction sequence 1 (genes listed for only part of it):
(1) L-Glutamate => N-Acetyl-L-glutamate. Acetyl-CoA + L-Glutamate <=> CoA + N-Acetyl-L-glutamate (R00259, EC 2.3.1.1). Catalysed by amino-acid N-acetyltransferase: argA (KQ929_03795).
(2) N-Acetyl-L-glutamate => N-Acetyl-L-glutamate 5-phosphate. ATP + N-Acetyl-L-glutamate <=> ADP + N-Acetyl-L-glutamate 5-phosphate (R02649, EC 2.7.2.8). Catalysed by acetylglutamate kinase: argB (KQ929_21250).
(3) N-Acetyl-L-glutamate 5-phosphate => N-Acetyl-L-glutamate 5-semialdehyde. N-Acetyl-L-glutamate 5-semialdehyde + Orthophosphate + NADP+ <=> N-Acetyl-L-glutamate 5-phosphate + NADPH + H+ (R03443, EC 1.2.1.38). Catalysed by N-acetyl-gamma-glutamyl-phosphate reductase: argC (KQ929_21245).
(4) N-Acetyl-L-glutamate 5-semialdehyde => N-Acetylornithine. Reaction R02283.
(5) N-Acetylornithine => L-Ornithine. N-Acetylornithine + H2O <=> Acetate + L-Ornithine (R00669, EC 3.5.1.16). Catalysed by acetylornithine deacetylase: argE (KQ929_21240).

Reaction sequence 2:
(1) Carbamoyl phosphate + L-Ornithine => L-Citrulline. Carbamoyl phosphate + L-Ornithine <=> Orthophosphate + L-Citrulline (R01398, EC 2.1.3.3). Catalysed by ornithine carbamoyltransferase: argF (KQ929_18210).
(2) L-Citrulline + L-Aspartate => N-(L-Arginino)succinate. ATP + L-Citrulline + L-Aspartate <=> AMP + Diphosphate + N-(L-Arginino)succinate (R01954, EC 6.3.4.5). Catalysed by argininosuccinate synthase: argG (KQ929_02215).
(3) N-(L-Arginino)succinate => L-Arginine + Fumarate. N-(L-Arginino)succinate <=> Fumarate + L-Arginine (R01086, EC 4.3.2.1). Catalysed by argininosuccinate lyase: argH (KQ929_21255).

Reaction sequence 3 (genes listed for only part of it):
(1) Ammonia => L-Glutamine. ATP + L-Glutamate + Ammonia <=> ADP + Orthophosphate + L-Glutamine (R00253, EC 6.3.1.2). Catalysed by glutamine synthetase: glnA (KQ929_20860).
(2) L-Glutamine => Carbamoyl phosphate. 2 ATP + L-Glutamine + HCO3- + H2O <=> 2 ADP + Orthophosphate + L-Glutamate + Carbamoyl phosphate (R00575, EC 6.3.5.5). Catalysed by carbamoyl-phosphate synthase large subunit: carB (KQ929_17415); carbamoyl-phosphate synthase small subunit: carA (KQ929_17420).
(3) Carbamoyl phosphate => L-Citrulline. Reaction R01398 (argF), as in step 1 of reaction sequence 2.
(4) L-Citrulline => N-(L-Arginino)succinate. Reaction R01954 (argG), as in step 2 of reaction sequence 2.
(5) N-(L-Arginino)succinate => L-Arginine. Reaction R01086 (argH), as in step 3 of reaction sequence 2.
(6) L-Arginine => CO2 + Ammonia. Reaction R13308.

Further reactions:
  N-Acetyl-L-citrulline => L-Citrulline. N-Acetyl-L-citrulline + H2O <=> Acetate + L-Citrulline (R09107, EC 3.5.1.16). Catalysed by acetylornithine deacetylase: argE.
  Ammonia <=> Carbamoyl phosphate. ATP + Ammonia + HCO3- <=> ADP + Carbamoyl phosphate + H2O (R00150, EC 2.7.2.2). Catalysed by carbamate kinase: KQ929_04495.
  L-Glutamate <=> Ammonia. L-Glutamate + NADP+ + H2O <=> 2-Oxoglutarate + Ammonia + NADPH + H+ (R00248, EC 1.4.1.4). Catalysed by glutamate dehydrogenase (NADP+): gdhA (KQ929_11810).
  L-Glutamine => Ammonia. L-Glutamine + H2O <=> L-Glutamate + Ammonia (R00256, EC 3.5.1.2, 6.3.5.5). Catalysed by glutaminase: glsB (KQ929_09680); carbamoyl-phosphate synthase large subunit: carB; carbamoyl-phosphate synthase small subunit: carA.
  Urea => Ammonia + HCO3-. Urea + 2 H2O <=> HCO3- + 2 Ammonia (R13420, EC 3.5.1.5). Catalysed by urease subunit alpha: ureC (KQ929_02680).
  2-Oxoglutarate => L-Glutamate. L-Alanine + 2-Oxoglutarate <=> Pyruvate + L-Glutamate (R00258, EC 2.6.1.2). Catalysed by alanine-synthesizing transaminase: alaA (KQ929_06005).
  2-Oxoglutarate => L-Glutamate. L-Aspartate + 2-Oxoglutarate <=> Oxaloacetate + L-Glutamate (R00355, EC 2.6.1.1). Catalysed by aspartate aminotransferase: aspC (KQ929_13420).

The pathway described above: Arginine biosynthesis - Leclercia pneumoniae
KEGG pathway lpnu00220
Class: Metabolism > Amino acid metabolism

Modules complete in this genome:
  Ornithine biosynthesis, glutamate => ornithine (M00028)
  Arginine biosynthesis, ornithine => arginine (M00844)
